MapMan bin: Protein translocation > endoplasmic reticulum > co-translational insertion system > SRP (signal recognition particle) complex > component SRP19
Species: Citrus clementina
Database: MapMan bin assignment (PLAZA 5.0)
Identifier: 23.3.1.1.1
Parent bin: Protein translocation > endoplasmic reticulum > co-translational insertion system > SRP (signal recognition particle) complex

Genes assigned to this bin (1):
- LOC18031379 (signal recognition particle 19 kDa protein)
